Organism: Panicum hallii ("FIL2")

Inferred computationally, by protein orthology, from the curated rice pathway; names of forms and residue numbers follow that pathway's proteins.

Steps (the source gives no order):

Step 1. Aromatic-L-amino-acid decarboxylase
Inputs: L-Trp
Outputs: CO2 + tryptamine
Takes place in: cytosol
Enzyme or catalyst: Tryptophan decarboxylase, aromatic-L-amino-acid decarboxylase activity (EC 4.1.1.28)
Where:
  L-Trp = L-tryptophan zwitterion
  Tryptophan decarboxylase = any of GQ55_3G207500, Homologues of Tryptophan decarboxylase (LOC_OS01G56380.1), GQ55_9G310700, Homologues of Tryptophan decarboxylase (LOC_OS08G04540.1)
  Homologues of Tryptophan decarboxylase (LOC_OS01G56380.1) = any of GQ55_8G175400, GQ55_5G144000, GQ55_8G161400
  Homologues of Tryptophan decarboxylase (LOC_OS08G04540.1) = any of GQ55_6G029300, GQ55_6G028800
Leads on, in another pathway, to: Strictosidine synthase; tryptamine+H2O+O2->ammonia+indole acetaldehyde+H2O2; tryptamine+O2+NADPH->N-hydroxyl-tryptamine+H2O+NADP+

Step 2. serotonin+caffeoyl-CoA->H++caffeoylserotonin+coenzyme A
Inputs: 5HT + caffeoyl-CoA
Outputs: H+ + caffeoylserotonin + CoA-SH
Takes place in: cytosol
Enzyme or catalyst: GQ55_9G611800, hydroxycinnamoyltransferase activity
Where:
  5HT = serotonin(1+)
  CoA-SH = coenzyme A(4-)

Step 3. feruloyl-CoA+serotonin->H++feruloylserotonin+coenzyme A
Inputs: feruloyl-CoA + 5HT
Outputs: H+ + feruloylserotonin + CoA-SH
Takes place in: cytosol
Where:
  feruloyl-CoA = trans-feruloyl-CoA

Step 4. 4-coumaroyl-CoA+serotonin->H++p-coumaroylserotonin+coenzyme A
Inputs: 4-coumaroyl-CoA + 5HT
Outputs: H+ + p-coumaroylserotonin + CoA-SH
Takes place in: cytosol

Step 5. serotonin+(E)-cinnamoyl-CoA->H++cinnamoylserotonin+coenzyme A
Inputs: 5HT + (E)-cinnamoyl-CoA
Outputs: H+ + cinnamoylserotonin + CoA-SH
Takes place in: cytosol

Genes (8): GQ55_3G207500, GQ55_5G144000, GQ55_6G028800, GQ55_6G029300, GQ55_8G161400, GQ55_8G175400, GQ55_9G310700, GQ55_9G611800

Pathway: Hydroxycinnamic acid serotonin amides biosynthesis
Plant Reactome R-PHA-1119344; GO: obsolete serotonin biosynthetic process from L-tryptophan (GO:0006587)

Parent pathway: Secondary metabolism